Nucleotide metabolism > purines > GMP biosynthesis > AMP deaminase activities
Lotus japonicus, MapMan bin assignment (MapMan store resource 543)

Identifier: 6.1.2.1
Parent bin: Nucleotide metabolism > purines > GMP biosynthesis
Child terms with annotated genes: Nucleotide metabolism > purines > GMP biosynthesis > AMP deaminase activities > membrane-associated AMP deaminase (FAC1) (2); Nucleotide metabolism > purines > GMP biosynthesis > AMP deaminase activities > N6-methylated-AMP deaminase (MAPDA/ADAL) (2)

Nucleotide metabolism > purines > GMP biosynthesis > AMP deaminase activities > membrane-associated AMP deaminase (FAC1) (2):
- lotjagi3g1v0194500
- lotjagi4g1v0181600

Nucleotide metabolism > purines > GMP biosynthesis > AMP deaminase activities > N6-methylated-AMP deaminase (MAPDA/ADAL) (2):
- lotjagi4g1v0353700
- lotjagi6g1v0296100
